L-tryptophan degradation via kynurenine pathway in Cyprinus carpio

Class: Amino-acid degradation. Proteins placed by automatic annotation (unreviewed entries).

Sub-pathway: L-kynurenine from L-tryptophan
Step 1 of 2: tryptophan 2,3-dioxygenase (EC 1.13.11.11). Genes: TDO2 (A0A8C1G411), LOC109094640 (A0A8C1GGS9)
  L-tryptophan + O2 = N-formyl-L-kynurenine [RHEA:24536]
Step 2 of 2: arylformamidase (EC 3.5.1.9). Genes: AFMID (A0A8C1RLC3)
  N-formyl-L-kynurenine + H2O = L-kynurenine + formate + H(+) [RHEA:13009]
